A KEGG organism pathway
Organism: Mesorhizobium amorphae (Prokaryotes > Bacteria > Alphaproteobacteria > Mesorhizobium)
Derived from the reference map by orthology, which does not show that the pathway is active here.

[Interactions and regulation (reference wiring, genes placed by orthology)]
  Key: -> activation, -| inhibition, => induced expression, =| repressed expression, --- binding, -+- dissociation, ..> indirect effect, -/- lost interaction, ... state change.
  A6B35_04205 [prtC]/A6B35_20045 [prtC] -| LL-37
  A6B35_01085 [acrA] --- A6B35_01090 [acrB]
  the complex of A6B35_01085 [acrA] + A6B35_01090 [acrB] --- A6B35_21255 [tolC]
  A6B35_18820 [lpxA] -> KDO2-lipid A

[Genes]
  A6B35_04205: calcium-binding protein [K01406; EC 3.4.24.40]
  A6B35_20045: hypothetical protein [K01406; EC 3.4.24.40]
  A6B35_20165: N-acetylmuramoyl-L-alanine amidase [K01448; EC 3.5.1.28]
  A6B35_05995: serine protease [K04771; EC 3.4.21.107]
  A6B35_12645: serine protease [K04771; EC 3.4.21.107]
  A6B35_22620: serine protease [K04771; EC 3.4.21.107]
  A6B35_01085: efflux transporter periplasmic adaptor subunit [K03585]
  A6B35_01090: acriflavine resistance protein B [K18138]
  A6B35_21255: transporter [K12340]
  A6B35_18820: acyl-[acyl-carrier-protein]--UDP-N-acetylglucosamine O-acyltransferase [K00677; EC 2.3.1.129]

Name of this pathway: Cationic antimicrobial peptide (CAMP) resistance - Mesorhizobium amorphae
KEGG pathway mamo01503
Class: Human Diseases > Drug resistance: antimicrobial
